# Biosynthesis of various plant secondary metabolites - Capsicum annuum (peppers)
KEGG pathway cann00999
Organism: Capsicum annuum (peppers) (Eukaryotes > Plants > Eudicots > Nightshade family)
Derived from the reference map by orthology, which does not show that the pathway is active here.
Class: Metabolism > Biosynthesis of other secondary metabolites

[Mugineic acid biosynthesis, methionine => 3-epihydroxymugineic acid (module M00953, partly present)]
1. L-Methionine => S-Adenosyl-L-methionine. Orthophosphate + Diphosphate + S-Adenosyl-L-methionine <=> ATP + L-Methionine + H2O (R00177, EC 2.5.1.6). Catalysed by S-adenosylmethionine synthetase: 107839736, 107843129, 107843579, 107850602.
2. S-Adenosyl-L-methionine => Nicotianamine. 3 S-Adenosyl-L-methionine <=> 3 5'-Methylthioadenosine + Nicotianamine (R00075, EC 2.5.1.43). Catalysed by nicotianamine synthase: 107839697.
3. Nicotianamine => 3''-Deamino-3''-oxonicotianamine. Reaction R07277. No gene is listed for this step.
4. 3''-Deamino-3''-oxonicotianamine => 2'-Deoxymugineic acid. 2'-Deoxymugineic acid + NAD+ <=> 3''-Deamino-3''-oxonicotianamine + NADH + H+ (R07141, EC 1.1.1.285). Catalysed by 3''-deamino-3''-oxonicotianamine reductase: 107842211, 107847050, 107866046, 124885399. Alternatively: 2'-Deoxymugineic acid + NADP+ <=> 3''-Deamino-3''-oxonicotianamine + NADPH + H+ (R07142, EC 1.1.1.285). Catalysed by 3''-deamino-3''-oxonicotianamine reductase: 107842211, 107847050, 107866046, 124885399.
5. 2'-Deoxymugineic acid => Mugineic acid. Reaction R07185. No gene is listed for this step.
6. Mugineic acid => 3-Epihydroxymugineic acid. Reaction R07186. No gene is listed for this step.
7. From the product of step 4: 2'-Deoxymugineic acid => 3-Epihydroxy-2'-deoxymugineic acid. Reaction R07187. No gene is listed for this step.
8. 3-Epihydroxy-2'-deoxymugineic acid => 3-Epihydroxymugineic acid. Reaction R12826. No gene is listed for this step.

[Further reactions]
  (S)-2,3-Epoxysqualene <=> beta-Amyrin (R06469, EC 5.4.99.39). Catalysed by beta-amyrin synthase: 107841181, 107841772, 107841773, 107841775, 107841776, 107841780, 107856119.
  beta-Amyrin => Oleanolic acid. beta-Amyrin + 3 Oxygen + 3 [Reduced NADPH---hemoprotein reductase] <=> Oleanolic acid + 3 [Oxidized NADPH---hemoprotein reductase] + 4 H2O (R10924, EC 1.14.14.126). Catalysed by beta-amyrin 28-monooxygenase: 107845824, 107853551, 107859002, 107870851, 107872609, 107874833.
  (+)-Pinoresinol => Lariciresinol. Lariciresinol + NADP+ <=> (+)-Pinoresinol + NADPH + H+ (R10225, EC 1.23.1.1). Catalysed by pinoresinol/lariciresinol reductase: 107869653, 107872854, 107872855.
  Lariciresinol => Secoisolariciresinol. Secoisolariciresinol + NADP+ <=> Lariciresinol + NADPH + H+ (R10226, EC 1.23.1.2). Catalysed by pinoresinol/lariciresinol reductase: 107869653, 107872854, 107872855.
  (-)-Pinoresinol => (-)-Lariciresinol. (-)-Lariciresinol + NADP+ <=> (-)-Pinoresinol + NADPH + H+ (R10227, EC 1.23.1.3). Catalysed by pinoresinol/lariciresinol reductase: 107869653, 107872854, 107872855.
  (-)-Lariciresinol => (+)-Secoisolariciresinol. (+)-Secoisolariciresinol + NADP+ <=> (-)-Lariciresinol + NADPH + H+ (R10228, EC 1.23.1.4). Catalysed by pinoresinol/lariciresinol reductase: 107869653, 107872854, 107872855.
  cis-beta-D-Glucosyl-2-hydroxycinnamate => cis-2-Hydroxycinnamate. cis-beta-D-Glucosyl-2-hydroxycinnamate + H2O <=> cis-2-Hydroxycinnamate + D-Glucose (R04998, EC 3.2.1.21). Catalysed by beta-glucosidase: 107851487, 107854417, 107854421, 107855200, 107855205, 107876837, 107878730; beta-glucosidase: 107839396, 107846854, 107847877, 107853421, 107853937, 107870058, 107875489, 107875707, 107875711, 107875944, 124890293; beta-glucosidase: 107859563, 107862203, 107869182, 107876908, 107878684, 107878685, 107878687, 107879260.
  Feruloyl-CoA => 6-Hydroxyferuloyl-CoA. Feruloyl-CoA + 2-Oxoglutarate + Oxygen <=> 6-Hydroxyferuloyl-CoA + Succinate + CO2 (R11549, EC 1.14.11.61). Catalysed by feruloyl-CoA 6-hydroxylase: 107848279, 107848763.
  Scopoletin => Scopolin. UDP-glucose + Scopoletin <=> UDP + Scopolin (R03594, EC 2.4.1.128). Catalysed by scopoletin glucosyltransferase: 107840244, 107840245, 107840246, 107840247, 107840251, 107879496.
  3-Dehydroshikimate => 3,5-Dehydroshikimate. 3-Dehydroshikimate + NADP+ <=> 3,5-Dehydroshikimate + NADPH + H+ (R12885, EC 1.1.1.25). Catalysed by 3-dehydroquinate dehydratase / shikimate dehydrogenase: 107842508, 107845710, 107875208.

[Compounds on the reference map, across all species]
S-Adenosyl-L-methionine; Acetyl-CoA; Oxaloacetate; L-Aspartate; L-Methionine; Phosphoenolpyruvate; L-Tryptophan; L-Phenylalanine; L-Tyrosine; Malonyl-CoA; Anthranilate; Agmatine; p-Coumaroyl-CoA; Chorismate; Prephenate; Caffeoyl-CoA; Geranylgeranyl diphosphate; Feruloyl-CoA; trans-Cinnamate; trans,trans-Farnesyl diphosphate; Indole; Shikimate; Coniferyl alcohol; Squalene; Bergaptol; Xanthotoxol; (S)-2,3-Epoxysqualene; 1-O-Galloyl-beta-D-glucose; 3-(2-Hydroxyphenyl)propanoate; Gallate; Scopolin; Bergapten; Scopoletin; trans-2-Hydroxycinnamate; Xanthotoxin; Isopimpinellin; Dihydrocoumarin; 3-Dehydroshikimate; 5-Hydroxyxanthotoxin; Indoleglycerol phosphate; p-Coumaroylagmatine; Pentagalloylglucose; DIMBOA-glucoside; trans-beta-D-Glucosyl-2-hydroxycinnamate; Nicotianamine; (+)-Pinoresinol; cis-2-Hydroxycinnamate; cis-beta-D-Glucosyl-2-hydroxycinnamate; Coumarin; Zeaxanthin; Dronabinol; Cannabidiol; Gramine; Hordatine A; Hordatine B; Crocetin; Crocin; beta-Amyrin; Echinocystic acid; Ginsenoside Rg1; Quillaic acid; Angelicin; Esculetin; Fraxetin; Marmesin; Psoralen; Scoparone; Umbelliferone; Deoxypodophyllotoxin; Dihydroanhydropodorhizol; Lariciresinol; Matairesinol; Cannabidiolic acid; Podophyllotoxin; 3-Hydroxyindolin-2-one; Indolin-2-one; 2'-Deoxymugineic acid; 3''-Deamino-3''-oxonicotianamine; Mugineic acid; 3-Epihydroxymugineic acid; 3-Epihydroxy-2'-deoxymugineic acid; HBOA; DIBOA; DIBOA-glucoside; Picrocrocin; Safranal; Oleanolic acid; trans-Crocetin (beta-D-glucosyl) (beta-D-gentibiosyl) ester; TRIBOA-glucoside; Isoscopoletin; Osthenol; Demethylsuberosin; Secoisolariciresinol; Feruloylagmatine; (+)-Columbianetin; Crocetin dialdehyde; (3S)-3-Hydroxycyclocitral; Dammarenediol-II; beta-D-Glucosyl crocetin; Bis(beta-D-glucosyl) crocetin; beta-D-Gentiobiosyl crocetin; Cannabigerolate; 3,5,7-Trioxododecanoyl-CoA; 2,4-Dihydroxy-6-pentylbenzoate; (-)-Lariciresinol; (-)-Pinoresinol; (+)-Secoisolariciresinol; Ginsenoside Rb1; Protopanaxadiol; Protopanaxatriol; Ginsenoside Rd; Ginsenoside Rg3; Ginsenoside F2; Ginsenoside F1; beta-Citraurin; Bursehernin; (-)-5'-Demethylyatein; Pluviatolide; 6-Hydroxyferuloyl-CoA; 3-(Aminomethyl)indole; (1H-Indol-3-yl)-N-methylmethanamine; Delta9-Tetrahydrocannabinolate; Sideretin; 2,4-Dihydroxycinnamoyl-CoA; Ginsenoside C-K; (20S)-Ginsenoside Rh2; Ginsenoside Rh1; Bergamottin; Epoxybergamottin; 6',7'-Dihydroxybergamottin; 3,5-Dehydroshikimate; 5,8-Dihydroxypsoralen; 8-Hydroxybergapten; 6,7,8-Trihydroxycoumarin; Quillaic acid 3-O-beta-D-glucuronide; Quillaic acid 3-O-beta-D-galactosyl-1,2-beta-D-glucuronide; Quillaic acid 3-O-beta-D-xylosyl-1,3-(beta-D-galactosyl-1,2)-beta-D-glucuronide; Quillaic acid 3-O-alpha-L-rhamnosyl-1,3-(beta-D-galactosyl-1,2)-beta-D-glucuronide; Quillaic acid 3-O-beta-D-xylosyl-1,3-(beta-D-galactosyl-1,2)-beta-D-glucuronide-28-O-beta-D-fucoside; Quillaic acid 3-O-alpha-L-rhamnosyl-1,3-(beta-D-galactosyl-1,2)-beta-D-glucuronide-28-O-beta-D-fucoside; Quillaic acid 3-O-beta-D-xylosyl-1,3-(beta-D-galactosyl-1,2)-beta-D-glucuronide-28-O-alpha-L-rhamnosyl-1,2-beta-D-fucoside; Quillaic acid 3-O-alpha-L-rhamnosyl-1,3-(beta-D-galactosyl-1,2)-beta-D-glucuronide-28-O-alpha-L-rhamnosyl-1,2-beta-D-fucoside; Quillaic acid 3-O-beta-D-xylosyl-1,3-(beta-D-galactosyl-1,2)-beta-D-glucuronide-28-O-beta-D-xylosyl-1,4-alpha-L-rhamnosyl-1,2-beta-D-fucoside; Quillaic acid 3-O-alpha-L-rhamnosyl-1,3-(beta-D-galactosyl-1,2)-beta-D-glucuronide-28-O-beta-D-xylosyl-1,4-alpha-L-rhamnosyl-1,2-beta-D-fucoside; Quillaic acid 3-O-beta-D-xylosyl-1,3-(beta-D-galactosyl-1,2)-beta-D-glucuronide-28-O-beta-D-xylosyl-1,3-beta-D-xylosyl-1,4-alpha-L-rhamnosyl-1,2-beta-D-fucoside; Quillaic acid 3-O-alpha-L-rhamnosyl-1,3-(beta-D-galactosyl-1,2)-beta-D-glucuronide-28-O-beta-D-xylosyl-1,3-beta-D-xylosyl-1,4-alpha-L-rhamnosyl-1,2-beta-D-fucoside; Quillaic acid 3-O-beta-D-xylosyl-1,3-(beta-D-galactosyl-1,2)-beta-D-glucuronide-28-O-beta-D-apiosyl-1,3-beta-D-xylosyl-1,4-alpha-L-rhamnosyl-1,2-beta-D-fucoside; Quillaic acid 3-O-alpha-L-rhamnosyl-1,3-(beta-D-galactosyl-1,2)-beta-D-glucuronide-28-O-beta-D-apiosyl-1,3-beta-D-xylosyl-1,4-alpha-L-rhamnosyl-1,2-beta-D-fucoside; Quillaic acid 3-O-beta-D-xylosyl-1,3-(beta-D-galactosyl-1,2)-beta-D-glucuronide 28-O-beta-D-apiosyl-1,3-beta-D-xylosyl-1,4-(beta-D-glucosyl-1,3)-alpha-L-rhamnosyl-1,2-(alpha-L-rhamnosyl-1,3)-4-O-acetyl-beta-D-fucoside

[Related pathways]
  Glycolysis / Gluconeogenesis; Citrate cycle (TCA cycle); Cysteine and methionine metabolism; Phenylalanine, tyrosine and tryptophan biosynthesis; Terpenoid backbone biosynthesis; Phenylpropanoid biosynthesis
